A KEGG organism pathway
Organism: Bradyrhizobium vignae (Prokaryotes > Bacteria > Alphaproteobacteria > Bradyrhizobium)
The steps and any description are KEGG's general ones. This genome's genes are matched to them by orthology.

## Reaction sequence 1
Step 1: 5-Phospho-alpha-D-ribose 1-diphosphate + L-Glutamine => 5-Phosphoribosylamine. 5-Phosphoribosylamine + Diphosphate + L-Glutamate <=> L-Glutamine + 5-Phospho-alpha-D-ribose 1-diphosphate + H2O (R01072, EC 2.4.2.14). Catalysed by amidophosphoribosyltransferase: purF (BRAD3257_4965).
Step 2: 5-Phosphoribosylamine => 5'-Phosphoribosylglycinamide. ATP + 5-Phosphoribosylamine + Glycine <=> ADP + Orthophosphate + 5'-Phosphoribosylglycinamide (R04144, EC 6.3.4.13). Catalysed by phosphoribosylamine---glycine ligase: purD (BRAD3257_1143).
Step 3: 5'-Phosphoribosylglycinamide => 5'-Phosphoribosyl-N-formylglycinamide. 10-Formyltetrahydrofolate + 5'-Phosphoribosylglycinamide <=> Tetrahydrofolate + 5'-Phosphoribosyl-N-formylglycinamide (R04325, EC 2.1.2.2). Catalysed by phosphoribosylglycinamide formyltransferase 1: purN (BRAD3257_4885).
Step 4: 5'-Phosphoribosyl-N-formylglycinamide => 2-(Formamido)-N1-(5'-phosphoribosyl)acetamidine. ATP + 5'-Phosphoribosyl-N-formylglycinamide + L-Glutamine + H2O <=> ADP + Orthophosphate + 2-(Formamido)-N1-(5'-phosphoribosyl)acetamidine + L-Glutamate (R04463, EC 6.3.5.3). Catalysed by phosphoribosylformylglycinamidine synthase subunit PurS: BRAD3257_3381; phosphoribosylformylglycinamidine synthase subunit PurQ / glutaminase: purQ (BRAD3257_3383); phosphoribosylformylglycinamidine synthase subunit PurL: purL (BRAD3257_3387).
Step 5: 2-(Formamido)-N1-(5'-phosphoribosyl)acetamidine => Aminoimidazole ribotide. ATP + 2-(Formamido)-N1-(5'-phosphoribosyl)acetamidine <=> ADP + Orthophosphate + Aminoimidazole ribotide (R04208, EC 6.3.3.1). Catalysed by phosphoribosylformylglycinamidine cyclo-ligase: purM (BRAD3257_4886).
Step 6: Aminoimidazole ribotide => 5-Carboxyamino-1-(5-phospho-D-ribosyl)imidazole. ATP + Aminoimidazole ribotide + HCO3- <=> ADP + Orthophosphate + 5-Carboxyamino-1-(5-phospho-D-ribosyl)imidazole (R07404, EC 6.3.4.18). Catalysed by 5-(carboxyamino)imidazole ribonucleotide synthase: purK (BRAD3257_7998).
Step 7: 5-Carboxyamino-1-(5-phospho-D-ribosyl)imidazole <=> 1-(5-Phospho-D-ribosyl)-5-amino-4-imidazolecarboxylate (R07405, EC 5.4.99.18). Catalysed by 5-(carboxyamino)imidazole ribonucleotide mutase: purE (BRAD3257_7997).
Step 8: 1-(5-Phospho-D-ribosyl)-5-amino-4-imidazolecarboxylate <=> 1-(5'-Phosphoribosyl)-5-amino-4-(N-succinocarboxamide)-imidazole. ATP + 1-(5-Phospho-D-ribosyl)-5-amino-4-imidazolecarboxylate + L-Aspartate <=> ADP + Orthophosphate + 1-(5'-Phosphoribosyl)-5-amino-4-(N-succinocarboxamide)-imidazole (R04591, EC 6.3.2.6). Catalysed by phosphoribosylaminoimidazole-succinocarboxamide synthase: purC (BRAD3257_0017), purC (BRAD3257_3380).
Step 9: 1-(5'-Phosphoribosyl)-5-amino-4-(N-succinocarboxamide)-imidazole <=> 1-(5'-Phosphoribosyl)-5-amino-4-imidazolecarboxamide. 1-(5'-Phosphoribosyl)-5-amino-4-(N-succinocarboxamide)-imidazole <=> Fumarate + 1-(5'-Phosphoribosyl)-5-amino-4-imidazolecarboxamide (R04559, EC 4.3.2.2). Catalysed by adenylosuccinate lyase: purB (BRAD3257_3411).
Step 10: 1-(5'-Phosphoribosyl)-5-amino-4-imidazolecarboxamide => 1-(5'-Phosphoribosyl)-5-formamido-4-imidazolecarboxamide. 10-Formyltetrahydrofolate + 1-(5'-Phosphoribosyl)-5-amino-4-imidazolecarboxamide <=> Tetrahydrofolate + 1-(5'-Phosphoribosyl)-5-formamido-4-imidazolecarboxamide (R04560, EC 2.1.2.3). Catalysed by phosphoribosylaminoimidazolecarboxamide formyltransferase / IMP cyclohydrolase: purH (BRAD3257_0262).
Step 11: 1-(5'-Phosphoribosyl)-5-formamido-4-imidazolecarboxamide <=> IMP. IMP + H2O <=> 1-(5'-Phosphoribosyl)-5-formamido-4-imidazolecarboxamide (R01127, EC 3.5.4.10). Catalysed by phosphoribosylaminoimidazolecarboxamide formyltransferase / IMP cyclohydrolase: purH.

## Reaction sequence 2 (genes listed for only part of it)
Step 1: AMP => IMP. Reaction R00181. No gene is listed for this step.
Step 2: IMP => Inosine. IMP + H2O <=> Inosine + Orthophosphate (R01126, EC 3.1.3.5). Catalysed by 5'-nucleotidase: BRAD3257_6363; 5'/3'-nucleotidase: surE (BRAD3257_4306).
Step 3: From the substrate of step 1: AMP => Adenosine. AMP + H2O <=> Adenosine + Orthophosphate (R00183, EC 3.1.3.5). Catalysed by 5'-nucleotidase: BRAD3257_6363; 5'/3'-nucleotidase: surE.
Step 4: Adenosine => Inosine. Adenosine + H2O <=> Inosine + Ammonia (R01560, EC 3.5.4.4). Catalysed by purine-nucleoside/S-methyl-5'-thioadenosine phosphorylase / adenosine deaminase: BRAD3257_1199.
Step 5: Inosine <=> Hypoxanthine. Inosine + Orthophosphate <=> Hypoxanthine + alpha-D-Ribose 1-phosphate (R01863, EC 2.4.2.1). Catalysed by purine-nucleoside/S-methyl-5'-thioadenosine phosphorylase / adenosine deaminase: BRAD3257_1199.
Step 6: Hypoxanthine => Xanthine. Hypoxanthine + NAD+ + H2O <=> Xanthine + NADH + H+ (R01768, EC 1.17.1.4). Catalysed by xanthine dehydrogenase YagR molybdenum-binding subunit: BRAD3257_6651, BRAD3257_1460, BRAD3257_5510; xanthine dehydrogenase YagS FAD-binding subunit: yagS (BRAD3257_6652), yagS (BRAD3257_1459), yagS (BRAD3257_5509); xanthine dehydrogenase YagT iron-sulfur-binding subunit: yagT (BRAD3257_6653), BRAD3257_1458, BRAD3257_5508.
Step 7: Xanthine => Urate. Xanthine + NAD+ + H2O <=> Urate + NADH + H+ (R02103, EC 1.17.1.4). Catalysed by xanthine dehydrogenase YagR molybdenum-binding subunit: BRAD3257_6651, BRAD3257_1460, BRAD3257_5510; xanthine dehydrogenase YagS FAD-binding subunit: yagS; xanthine dehydrogenase YagT iron-sulfur-binding subunit: yagT, BRAD3257_1458, BRAD3257_5508.

## Reaction sequence 3
Step 1: IMP => Xanthosine 5'-phosphate. IMP + NAD+ + H2O <=> Xanthosine 5'-phosphate + NADH + H+ (R01130, EC 1.1.1.205). Catalysed by IMP dehydrogenase: guaB (BRAD3257_5077).
Step 2: Xanthosine 5'-phosphate => GMP. ATP + Xanthosine 5'-phosphate + Ammonia <=> AMP + Diphosphate + GMP (R01230, EC 6.3.5.2). Catalysed by GMP synthase (glutamine-hydrolysing): guaA (BRAD3257_0289), guaA (BRAD3257_5065). Alternatively: ATP + Xanthosine 5'-phosphate + L-Glutamine + H2O <=> AMP + Diphosphate + GMP + L-Glutamate (R01231, EC 6.3.5.2). Catalysed by GMP synthase (glutamine-hydrolysing): guaA.
Step 3: GMP <=> GDP. ATP + GMP <=> ADP + GDP (R00332, EC 2.7.4.8). Catalysed by guanylate kinase: gmk (BRAD3257_4921).
Step 4: GDP <=> GTP. ATP + GDP <=> ADP + GTP (R00330, EC 2.7.4.6). Catalysed by nucleoside-diphosphate kinase: ndk (BRAD3257_4892).

## Reaction sequence 4
Step 1: IMP => N6-(1,2-Dicarboxyethyl)-AMP. GTP + IMP + L-Aspartate <=> GDP + Orthophosphate + N6-(1,2-Dicarboxyethyl)-AMP (R01135, EC 6.3.4.4). Catalysed by adenylosuccinate synthase: purA (BRAD3257_7960).
Step 2: N6-(1,2-Dicarboxyethyl)-AMP => AMP. N6-(1,2-Dicarboxyethyl)-AMP <=> Fumarate + AMP (R01083, EC 4.3.2.2). Catalysed by adenylosuccinate lyase: purB.
Step 3: AMP <=> ADP. ATP + AMP <=> 2 ADP (R00127, EC 2.7.4.3). Catalysed by adenylate kinase: adk (BRAD3257_3712).
Step 4: ADP <=> ATP. ATP + NDP <=> ADP + Nucleoside triphosphate (R00331, EC 2.7.4.6). Catalysed by nucleoside-diphosphate kinase: ndk.

## Reaction sequence 5 (genes listed for only part of it)
Step 1: Xanthine => Urate. Reaction R02103 (BRAD3257_6651, BRAD3257_1460, BRAD3257_5510, yagS, yagT, BRAD3257_1458, BRAD3257_5508), as in step 7 of reaction sequence 2.
Step 2: Urate => 5-Hydroxyisourate. Urate + NADH + H+ + Oxygen <=> 5-Hydroxyisourate + NAD+ + H2O (R09514, EC 1.14.13.113). Catalysed by FAD-dependent urate hydroxylase: BRAD3257_5405.
Step 3: 5-Hydroxyisourate => 5-Hydroxy-2-oxo-4-ureido-2,5-dihydro-1H-imidazole-5-carboxylate. 5-Hydroxyisourate + H2O <=> 5-Hydroxy-2-oxo-4-ureido-2,5-dihydro-1H-imidazole-5-carboxylate (R06601, EC 3.5.2.17). Catalysed by 5-hydroxyisourate hydrolase: BRAD3257_5328.
Step 4: 5-Hydroxy-2-oxo-4-ureido-2,5-dihydro-1H-imidazole-5-carboxylate => (S)-Allantoin. 5-Hydroxy-2-oxo-4-ureido-2,5-dihydro-1H-imidazole-5-carboxylate <=> (S)-Allantoin + CO2 (R06604, EC 4.1.1.97). Catalysed by 2-oxo-4-hydroxy-4-carboxy-5-ureidoimidazoline decarboxylase: BRAD3257_2990.
Step 5: (S)-Allantoin <=> Allantoate. (S)-Allantoin + H2O <=> Allantoate (R02425, EC 3.5.2.5). Catalysed by allantoinase: BRAD3257_2808, BRAD3257_2989.
Step 6: Allantoate <=> Urea. Reaction R02422. No gene is listed for this step.

## Reaction sequence 6
Step 1: ADP => dADP. dADP + Thioredoxin disulfide + H2O <=> Thioredoxin + ADP (R02017, EC 1.17.4.1). Catalysed by ribonucleoside-diphosphate reductase alpha chain: nrdJ (BRAD3257_4762).
Step 2: dADP <=> dATP. ATP + dADP <=> ADP + dATP (R01137, EC 2.7.4.6). Catalysed by nucleoside-diphosphate kinase: ndk.
Step 3: New starting compound: GDP => dGDP. dGDP + Thioredoxin disulfide + H2O <=> GDP + Thioredoxin (R02019, EC 1.17.4.1). Catalysed by ribonucleoside-diphosphate reductase alpha chain: nrdJ.
Step 4: dGDP <=> dGTP. ATP + dGDP <=> ADP + dGTP (R01857, EC 2.7.4.6). Catalysed by nucleoside-diphosphate kinase: ndk.
Step 5: New starting compound: CDP => dCDP. dCDP + Thioredoxin disulfide + H2O <=> Thioredoxin + CDP (R02024, EC 1.17.4.1). Catalysed by ribonucleoside-diphosphate reductase alpha chain: nrdJ.
Step 6: dCDP => dCTP. ATP + dCDP <=> ADP + dCTP (R02326, EC 2.7.4.6). Catalysed by nucleoside-diphosphate kinase: ndk.
Step 7: New starting compound: UDP => dUDP. dUDP + Thioredoxin disulfide + H2O <=> Thioredoxin + UDP (R02018, EC 1.17.4.1). Catalysed by ribonucleoside-diphosphate reductase alpha chain: nrdJ.
Step 8: dUDP => dUTP. ATP + dUDP <=> ADP + dUTP (R02331, EC 2.7.4.6). Catalysed by nucleoside-diphosphate kinase: ndk.

## Reaction sequence 7 (genes listed for only part of it)
Step 1: GMP => Guanosine. GMP + H2O <=> Guanosine + Orthophosphate (R01227, EC 3.1.3.5). Catalysed by 5'-nucleotidase: BRAD3257_6363; 5'/3'-nucleotidase: surE.
Step 2: Guanosine <=> Guanine. Guanosine + Orthophosphate <=> Guanine + alpha-D-Ribose 1-phosphate (R02147, EC 2.4.2.1). Catalysed by purine-nucleoside/S-methyl-5'-thioadenosine phosphorylase / adenosine deaminase: BRAD3257_1199.
Step 3: Guanine => Xanthine. Reaction R01676. No gene is listed for this step.
Step 4: Xanthine => Urate. Reaction R02103 (BRAD3257_6651, BRAD3257_1460, BRAD3257_5510, yagS, yagT, BRAD3257_1458, BRAD3257_5508), as in step 7 of reaction sequence 2.

## Further reactions
  D-Ribose 5-phosphate => 5-Phospho-alpha-D-ribose 1-diphosphate. ATP + D-Ribose 5-phosphate <=> AMP + 5-Phospho-alpha-D-ribose 1-diphosphate (R01049, EC 2.7.6.1). Catalysed by ribose-phosphate pyrophosphokinase: prsA (BRAD3257_1196).
  1-(5'-Phosphoribosyl)-5-amino-4-imidazolecarboxamide <=> 5-Amino-4-imidazolecarboxyamide. 1-(5'-Phosphoribosyl)-5-amino-4-imidazolecarboxamide + Diphosphate <=> 5-Amino-4-imidazolecarboxyamide + 5-Phospho-alpha-D-ribose 1-diphosphate (R04378, EC 2.4.2.7). Catalysed by adenine phosphoribosyltransferase: apt (BRAD3257_6562).
  AMP => Adenine. AMP + H2O <=> Adenine + D-Ribose 5-phosphate (R00182, EC 3.2.2.4). Catalysed by AMP nucleosidase: amn (BRAD3257_8321).
  Adenine => Hypoxanthine. Adenine + H2O <=> Hypoxanthine + Ammonia (R01244, EC 3.5.4.2). Catalysed by adenine deaminase: ade (BRAD3257_5521).
  dAMP <=> dADP. ATP + dAMP <=> ADP + dADP (R01547, EC 2.7.4.3). Catalysed by adenylate kinase: adk.
  dAMP <=> Deoxyadenosine. dAMP + H2O <=> Deoxyadenosine + Orthophosphate (R02088, EC 3.1.3.5, 3.1.3.89). Catalysed by 5'-nucleotidase: BRAD3257_6363; 5'/3'-nucleotidase: surE; 5'-nucleotidase: BRAD3257_6494.
  AMP <=> Adenine. AMP + Diphosphate <=> Adenine + 5-Phospho-alpha-D-ribose 1-diphosphate (R00190, EC 2.4.2.7). Catalysed by adenine phosphoribosyltransferase: apt.
  Adenosine <=> Adenine. Adenosine + Orthophosphate <=> Adenine + alpha-D-Ribose 1-phosphate (R01561, EC 2.4.2.1). Catalysed by purine-nucleoside/S-methyl-5'-thioadenosine phosphorylase / adenosine deaminase: BRAD3257_1199.
  Xanthine => Xanthosine 5'-phosphate. Xanthosine 5'-phosphate + Diphosphate <=> Xanthine + 5-Phospho-alpha-D-ribose 1-diphosphate (R02142, EC 2.4.2.22). Catalysed by xanthine phosphoribosyltransferase: gpt (BRAD3257_3497).
  Xanthosine 5'-phosphate => Xanthosine. Xanthosine 5'-phosphate + H2O <=> Xanthosine + Orthophosphate (R02719, EC 3.1.3.5). Catalysed by 5'-nucleotidase: BRAD3257_6363; 5'/3'-nucleotidase: surE.
  (S)-Allantoin <=> (R)(-)-Allantoin (R03925, EC 5.1.99.3). Catalysed by allantoin racemase: hyuE (BRAD3257_3534), BRAD3257_5322.
  Allantoate => (S)-Ureidoglycine. Allantoate + H2O <=> (S)-Ureidoglycine + Ammonia + CO2 (R02423, EC 3.5.3.9). Catalysed by allantoate deiminase: amaB (BRAD3257_3000).
  (S)-Ureidoglycolate <=> Urea + Glyoxylate. (S)-Ureidoglycolate <=> Glyoxylate + Urea (R00776, EC 4.3.2.3). Catalysed by ureidoglycolate lyase: BRAD3257_2807.
  Urea => HCO3- + Ammonia. Urea + 2 H2O <=> HCO3- + 2 Ammonia (R13420, EC 3.5.1.5). Catalysed by urease subunit alpha: ureC (BRAD3257_8179); urease subunit beta: ureB (BRAD3257_8181); urease subunit gamma: ureA (BRAD3257_8182).
  ATP => AMP. ATP + H2O <=> AMP + Diphosphate (R00087, EC 3.6.1.9). Catalysed by nucleoside triphosphate diphosphatase: mazG (BRAD3257_4521).
  ATP => 3',5'-Cyclic AMP. ATP <=> 3',5'-Cyclic AMP + Diphosphate (R00089, EC 4.6.1.1). Catalysed by adenylate cyclase: BRAD3257_6385, BRAD3257_6909, cya (BRAD3257_8016), BRAD3257_8335, BRAD3257_0273, BRAD3257_1385, BRAD3257_1494, BRAD3257_3460, BRAD3257_3474, BRAD3257_4007, BRAD3257_4760, BRAD3257_5861.
  3',5'-Cyclic AMP => AMP. 3',5'-Cyclic AMP + H2O <=> AMP (R00191, EC 3.1.4.53). Catalysed by 3',5'-cyclic-AMP phosphodiesterase: BRAD3257_8213, BRAD3257_1329, cpdA (BRAD3257_4868).
  Guanine => GMP. GMP + Diphosphate <=> Guanine + 5-Phospho-alpha-D-ribose 1-diphosphate (R01229, EC 2.4.2.22). Catalysed by xanthine phosphoribosyltransferase: gpt.
  dGTP => dGMP. dGTP + H2O <=> dGMP + Diphosphate (R01855, EC 3.6.1.-). Catalysed by XTP/dITP diphosphohydrolase: BRAD3257_0170.
  dGMP <=> Deoxyguanosine. dGMP + H2O <=> Deoxyguanosine + Orthophosphate (R01968, EC 3.1.3.5, 3.1.3.89). Catalysed by 5'-nucleotidase: BRAD3257_6363; 5'/3'-nucleotidase: surE; 5'-nucleotidase: BRAD3257_6494.
  dGMP <=> dGDP. ATP + dGMP <=> ADP + dGDP (R02090, EC 2.7.4.8). Catalysed by guanylate kinase: gmk.
  N6-Succino-2-amino-2'-deoxyadenylate => dZMP. N6-Succino-2-amino-2'-deoxyadenylate <=> dZMP + Fumarate (R12851, EC 4.3.2.2). Catalysed by adenylosuccinate lyase: purB.
  dZMP => dZDP. dZMP + ATP <=> dZDP + ADP (R12852, EC 2.7.4.8). Catalysed by guanylate kinase: gmk.
  dZDP => dZTP. dZDP + ATP <=> dZTP + ADP (R12853, EC 2.7.4.6). Catalysed by nucleoside-diphosphate kinase: ndk.
  dGTP => Deoxyguanosine. dGTP + H2O <=> Deoxyguanosine + Triphosphate (R01856, EC 3.1.5.1). Catalysed by dGTPase: BRAD3257_4294.
  GTP => GMP. GTP + H2O <=> GMP + Diphosphate (R00426, EC 3.6.1.9). Catalysed by nucleoside triphosphate diphosphatase: mazG.
  GTP => Guanosine 3'-diphosphate 5'-triphosphate. ATP + GTP <=> AMP + Guanosine 3'-diphosphate 5'-triphosphate (R00429, EC 2.7.6.5). Catalysed by GTP diphosphokinase / guanosine-3',5'-bis(diphosphate) 3'-diphosphatase: rsh (BRAD3257_3986).
  Guanosine 3'-diphosphate 5'-triphosphate <=> Guanosine 3',5'-bis(diphosphate). Guanosine 3'-diphosphate 5'-triphosphate + H2O <=> Guanosine 3',5'-bis(diphosphate) + Orthophosphate (R03409, EC 3.6.1.11, 3.6.1.40). Catalysed by exopolyphosphatase / guanosine-5'-triphosphate,3'-diphosphate pyrophosphatase: BRAD3257_4890, BRAD3257_5087.
  Guanosine 3',5'-bis(diphosphate) <=> GDP. Guanosine 3',5'-bis(diphosphate) + H2O <=> GDP + Diphosphate (R00336, EC 3.1.7.2). Catalysed by GTP diphosphokinase / guanosine-3',5'-bis(diphosphate) 3'-diphosphatase: rsh; guanosine-3',5'-bis(diphosphate) 3'-pyrophosphohydrolase: BRAD3257_8180.
  GTP => 3',5'-Cyclic GMP. GTP <=> 3',5'-Cyclic GMP + Diphosphate (R00434, EC 4.6.1.1). Catalysed by adenylate cyclase: BRAD3257_6385, BRAD3257_6909, cya, BRAD3257_8335, BRAD3257_0273, BRAD3257_1385, BRAD3257_1494, BRAD3257_3460, BRAD3257_3474, BRAD3257_4007, BRAD3257_4760, BRAD3257_5861.
  IDP <=> ITP. ATP + IDP <=> ADP + ITP (R00722, EC 2.7.4.6). Catalysed by nucleoside-diphosphate kinase: ndk.
  ITP => IMP. ITP + H2O <=> IMP + Diphosphate (R00720, EC 3.6.1.66). Catalysed by XTP/dITP diphosphohydrolase: BRAD3257_0170; nucleoside triphosphate diphosphatase: mazG.
  alpha-D-Ribose 1-phosphate <=> D-Ribose 5-phosphate (R01057, EC 5.4.2.2, 5.4.2.7). Catalysed by phosphoglucomutase: pgm (BRAD3257_6673); phosphopentomutase: deoB (BRAD3257_5346); phosphomannomutase / phosphoglucomutase: BRAD3257_8559.
  XTP => Xanthosine 5'-phosphate. XTP + H2O <=> Xanthosine 5'-phosphate + Diphosphate (R02720, EC 3.6.1.66). Catalysed by XTP/dITP diphosphohydrolase: BRAD3257_0170.
  dIDP <=> dITP. ATP + dIDP <=> ADP + dITP (R03530, EC 2.7.4.6). Catalysed by nucleoside-diphosphate kinase: ndk.
  dITP => 2'-Deoxyinosine 5'-phosphate. dITP + H2O <=> 2'-Deoxyinosine 5'-phosphate + Diphosphate (R03531, EC 3.6.1.66). Catalysed by XTP/dITP diphosphohydrolase: BRAD3257_0170.
  2',3'-Cyclic AMP => 3'-AMP. 2',3'-Cyclic AMP + H2O <=> 3'-AMP (R03537, EC 3.1.4.16). Catalysed by 2',3'-cyclic-nucleotide 2'-phosphodiesterase: BRAD3257_8106.
  3'-AMP => Adenosine. 3'-AMP + H2O <=> Adenosine + Orthophosphate (R01562, EC 3.1.3.6). Catalysed by 5'/3'-nucleotidase: surE.
  2',3'-Cyclic GMP => Guanosine 3'-phosphate. 2',3'-Cyclic GMP + H2O <=> Guanosine 3'-phosphate (R05135, EC 3.1.4.16). Catalysed by 2',3'-cyclic-nucleotide 2'-phosphodiesterase: BRAD3257_8106.
  Guanosine 3'-phosphate => Guanosine. Guanosine 3'-phosphate + H2O <=> Guanosine + Orthophosphate (R02148, EC 3.1.3.6). Catalysed by 5'/3'-nucleotidase: surE.
  Sulfate => Adenylyl sulfate. ATP + Sulfate <=> Diphosphate + Adenylyl sulfate (R00529, EC 2.7.7.4). Catalysed by bifunctional enzyme CysN/CysC: BRAD3257_8162; sulfate adenylyltransferase subunit 2: cysD (BRAD3257_8161).
  Adenylyl sulfate => 3'-Phosphoadenylyl sulfate. ATP + Adenylyl sulfate <=> ADP + 3'-Phosphoadenylyl sulfate (R00509, EC 2.7.1.25). Catalysed by bifunctional enzyme CysN/CysC: BRAD3257_8162.

The pathway described above: Purine metabolism - Bradyrhizobium vignae
KEGG pathway bvz00230
Class: Metabolism > Nucleotide metabolism

## Modules complete in this genome
  De novo purine biosynthesis, PRPP + glutamine => IMP (M00048)
  Adenine ribonucleotide biosynthesis, IMP => ADP,ATP (M00049)
  Guanine ribonucleotide biosynthesis, IMP => GDP,GTP (M00050)
  PRPP biosynthesis, ribose-5P => PRPP (M00005)
  Adenine ribonucleotide degradation, AMP => Urate (M00958)
